Regulon: Phvul.008G270400 targets (part 4 of 4)
Species: Phaseolus vulgaris
Database: PlantRegMap
Method: promoter scan with the factor's binding motif, no further support

Genes with the motif in their promoter, continued:
Phvul.009G163900, Phvul.002G130000, Phvul.003G150900, Phvul.010G027500, Phvul.002G070500, Phvul.006G219300, Phvul.008G281300, Phvul.010G004100, Phvul.003G057600, Phvul.009G028000, Phvul.002G087900, Phvul.002G253600, Phvul.008G233300, Phvul.001G147300, Phvul.001G262500, Phvul.011G154900, Phvul.006G204600, Phvul.007G218800, Phvul.003G140400, Phvul.006G123900, Phvul.006G031300, Phvul.003G170900, Phvul.010G057200, Phvul.009G089200, Phvul.001G104400,
Phvul.007G009400, Phvul.003G117500, Phvul.008G173900, Phvul.011G077000, Phvul.008G162500, Phvul.007G158100, Phvul.002G043100, Phvul.002G063100, Phvul.007G160500, Phvul.003G063500, Phvul.010G150600, Phvul.011G213300, Phvul.006G015700, Phvul.008G105400, Phvul.001G085200, Phvul.008G201800, Phvul.011G070000, Phvul.004G160000, Phvul.008G129200, Phvul.011G212100, Phvul.004G078500, Phvul.002G264200, Phvul.006G006300, Phvul.009G202000, Phvul.004G112600,
Phvul.001G076400, Phvul.001G072200, Phvul.001G185900, Phvul.007G049400, Phvul.003G284800, Phvul.002G163200, Phvul.004G122300, Phvul.007G074400, Phvul.002G095200, Phvul.011G041100, Phvul.008G196100, Phvul.008G135800, Phvul.004G158800, Phvul.003G000800, Phvul.003G072200, Phvul.003G122200, Phvul.005G157300, Phvul.006G210200, Phvul.005G072300, Phvul.007G231600, Phvul.008G135900, Phvul.007G181200, Phvul.005G176900, Phvul.008G027700, Phvul.008G242200,
Phvul.001G019900, Phvul.010G070700, Phvul.009G013900, Phvul.009G157400, Phvul.003G167700, Phvul.001G049600, Phvul.011G129000, Phvul.003G114600, Phvul.001G146800, Phvul.003G096200, Phvul.007G155900, Phvul.011G095000, Phvul.007G204100, Phvul.004G124800, Phvul.001G017200, Phvul.003G098200, Phvul.009G252500, Phvul.001G036600, Phvul.003G276000, Phvul.007G010500, Phvul.001G059300, Phvul.003G129300, Phvul.010G160700, Phvul.008G204800, Phvul.002G305900,
Phvul.008G026600, Phvul.011G061700, Phvul.001G100000, Phvul.009G108700, Phvul.004G051500, Phvul.007G120700, Phvul.006G005800, Phvul.006G216400, Phvul.011G155100, Phvul.004G021400, Phvul.002G214100, Phvul.007G252400, Phvul.002G185700, Phvul.006G121000, Phvul.008G013700, Phvul.005G137700, Phvul.005G144300, Phvul.003G177000, Phvul.008G206000, Phvul.003G073700, Phvul.008G245000, Phvul.010G084300, Phvul.007G247600, Phvul.004G093500, Phvul.006G130600,
Phvul.004G087800, Phvul.004G105200, Phvul.001G111000, Phvul.006G152400, Phvul.005G081800, Phvul.010G069200, Phvul.011G161500, Phvul.005G013600, Phvul.002G124300, Phvul.006G051200, Phvul.009G056700, Phvul.001G190900, Phvul.002G053600, Phvul.006G210300, Phvul.010G008600, Phvul.001G229000, Phvul.006G208100, Phvul.002G082200, Phvul.010G079900, Phvul.008G102600, Phvul.010G019800, Phvul.010G155300, Phvul.008G015900, Phvul.003G219100, Phvul.010G054800,
Phvul.002G306400, Phvul.009G138700, Phvul.005G024000, Phvul.004G096800, Phvul.003G193100, Phvul.001G170400, Phvul.001G080300, Phvul.001G198800, Phvul.002G216800, Phvul.004G176100, Phvul.009G219500, Phvul.004G005200, Phvul.007G259800, Phvul.010G106500, Phvul.003G248000, Phvul.004G169500, Phvul.009G056500, Phvul.008G024900, Phvul.008G165800, Phvul.005G171400, Phvul.003G281200, Phvul.011G089400, Phvul.009G021300, Phvul.003G290900, Phvul.006G005200,
Phvul.007G249600, Phvul.009G000900, Phvul.001G228000, Phvul.011G010600, Phvul.006G166500, Phvul.007G279500, Phvul.008G146500, Phvul.002G103400, Phvul.008G058000, Phvul.003G001400, Phvul.008G204300, Phvul.009G001400, Phvul.010G056500, Phvul.008G089300, Phvul.009G113600, Phvul.001G044400, Phvul.006G131500, Phvul.004G036400, Phvul.010G159700, Phvul.006G206000, Phvul.001G165600, Phvul.006G190100, Phvul.003G237200, Phvul.005G074700, Phvul.002G020400,
Phvul.006G181200, Phvul.003G116400, Phvul.009G129900, Phvul.001G248500, Phvul.004G016800, Phvul.006G023600, Phvul.001G017300, Phvul.009G202300, Phvul.005G064800, Phvul.002G036300, Phvul.007G173700, Phvul.008G189100, Phvul.001G129400, Phvul.007G187600, Phvul.009G235600, Phvul.006G109600, Phvul.005G082200, Phvul.008G105900, Phvul.007G003100, Phvul.008G195800, Phvul.008G216700, Phvul.005G101200, Phvul.003G239500, Phvul.005G068100, Phvul.006G208700,
Phvul.001G148400, Phvul.004G017400, Phvul.004G150100, Phvul.002G055600, Phvul.006G116700, Phvul.010G164700, Phvul.007G003900, Phvul.003G197700, Phvul.002G305000, Phvul.004G154300, Phvul.004G146500, Phvul.007G032100, Phvul.011G042900, Phvul.007G268800, Phvul.003G286400, Phvul.003G058200, Phvul.008G271300, Phvul.002G298900, Phvul.003G190900, Phvul.004G066100, Phvul.011G179000, Phvul.008G267500, Phvul.006G161300, Phvul.007G241700, Phvul.002G061100,
Phvul.007G204400, Phvul.009G138000, Phvul.003G241900, Phvul.001G129800, Phvul.003G151700, Phvul.004G023600, Phvul.001G026500, Phvul.010G085400, Phvul.011G158200, Phvul.010G124100, Phvul.008G284800, Phvul.009G082400, Phvul.011G010400, Phvul.009G124400, Phvul.010G059700, Phvul.003G244200, Phvul.001G190700, Phvul.002G300800, Phvul.006G156300, Phvul.011G085100, Phvul.008G249300, Phvul.009G012100, Phvul.002G197900, Phvul.004G156600, Phvul.002G019000,
Phvul.008G130800, Phvul.008G190400, Phvul.007G122500, Phvul.009G031200, Phvul.001G249700, Phvul.008G220500, Phvul.011G115600, Phvul.011G215300, Phvul.008G288400, Phvul.001G114200, Phvul.009G119900, Phvul.003G009600, Phvul.003G236600, Phvul.007G009700, Phvul.003G063200, Phvul.007G241200, Phvul.007G148000, Phvul.003G072600, Phvul.003G241800, Phvul.001G111600, Phvul.004G091000, Phvul.008G242400, Phvul.002G320600, Phvul.007G038800, Phvul.011G160500,
Phvul.006G190000, Phvul.002G036400, Phvul.011G047300, Phvul.009G013700, Phvul.009G114900, Phvul.002G096900, Phvul.002G116100, Phvul.005G031000, Phvul.010G085000, Phvul.002G274300, Phvul.010G142900, Phvul.001G008500, Phvul.010G006700, Phvul.L005700, Phvul.006G108100, Phvul.011G046500, Phvul.009G172000, Phvul.007G176700, Phvul.003G005300, Phvul.009G173700, Phvul.005G079800, Phvul.009G085300, Phvul.008G259800, Phvul.008G019000, Phvul.003G060600,
Phvul.008G143800, Phvul.005G014300, Phvul.002G306100, Phvul.009G139900, Phvul.007G125300, Phvul.008G088800, Phvul.011G178400, Phvul.009G143700, Phvul.007G186700, Phvul.009G205300, Phvul.002G168600, Phvul.009G116000, Phvul.003G141200, Phvul.004G001900, Phvul.010G059900, Phvul.003G270300, Phvul.004G107200, Phvul.001G223000, Phvul.004G081600, Phvul.011G029000, Phvul.002G057200, Phvul.005G030600, Phvul.006G105700, Phvul.010G120200, Phvul.005G018800,
Phvul.002G078700, Phvul.006G183100, Phvul.009G199400, Phvul.010G143400, Phvul.002G188300, Phvul.004G101200, Phvul.008G255300, Phvul.007G181300, Phvul.001G059400, Phvul.007G176100, Phvul.005G026800, Phvul.004G143500, Phvul.005G122500, Phvul.006G105500, Phvul.010G068400, Phvul.011G172500, Phvul.005G134300, Phvul.010G060200, Phvul.001G052000, Phvul.003G224800, Phvul.009G213400, Phvul.004G028000, Phvul.001G040100, Phvul.003G192300, Phvul.006G041900,
Phvul.008G228000, Phvul.002G295800, Phvul.007G248800, Phvul.001G247300, Phvul.007G178600, Phvul.002G129500, Phvul.008G025000, Phvul.003G125600, Phvul.011G093400, Phvul.006G076500, Phvul.003G044900, Phvul.005G115100, Phvul.002G177500, Phvul.004G040300, Phvul.009G092000, Phvul.005G099300, Phvul.001G110700, Phvul.008G108900, Phvul.011G200100, Phvul.011G085000, Phvul.002G191900, Phvul.001G121100, Phvul.001G249100, Phvul.002G241800, Phvul.009G124600,
Phvul.002G138300, Phvul.005G122100, Phvul.008G152200, Phvul.009G229200, Phvul.008G007700, Phvul.001G148900, Phvul.007G201600, Phvul.010G134000, Phvul.001G134500, Phvul.009G103000, Phvul.001G003000, Phvul.001G081500, Phvul.010G064800, Phvul.009G101400, Phvul.007G099900, Phvul.007G071700, Phvul.002G181100, Phvul.001G108500, Phvul.004G096500, Phvul.004G040900, Phvul.003G205100, Phvul.002G294200, Phvul.009G013400, Phvul.001G102100, Phvul.005G115500,
Phvul.007G065000, Phvul.010G099900, Phvul.003G150700, Phvul.008G130700, Phvul.002G124000, Phvul.003G228100, Phvul.009G041800, Phvul.005G160000, Phvul.008G189400, Phvul.007G117000, Phvul.005G001900, Phvul.008G180700, Phvul.005G175600, Phvul.001G032400, Phvul.003G175400, Phvul.011G062100, Phvul.002G211700, Phvul.010G075700, Phvul.003G295800, Phvul.002G255700, Phvul.007G214400, Phvul.004G001700, Phvul.001G194800, Phvul.001G144400, Phvul.011G155200,
Phvul.002G326300, Phvul.005G098000, Phvul.002G317900, Phvul.005G181200, Phvul.008G010400, Phvul.003G265700, Phvul.006G032800, Phvul.004G120200, Phvul.005G147500, Phvul.004G126300, Phvul.011G064500, Phvul.002G060600, Phvul.010G031300, Phvul.007G149000, Phvul.007G083200, Phvul.011G008700, Phvul.009G190600, Phvul.006G189200, Phvul.011G057100, Phvul.008G173200, Phvul.001G126000, Phvul.004G108600, Phvul.003G180200, Phvul.001G093300, Phvul.010G053800,
Phvul.006G083800, Phvul.001G226200, Phvul.002G141700, Phvul.009G096600, Phvul.003G199400, Phvul.001G155100, Phvul.001G195500, Phvul.005G099900, Phvul.005G012100, Phvul.010G136500, Phvul.010G049300, Phvul.001G076800, Phvul.001G051700, Phvul.007G059300, Phvul.008G160700, Phvul.011G048200, Phvul.009G113700, Phvul.006G140800, Phvul.009G077800, Phvul.011G002600, Phvul.003G093100, Phvul.001G037100, Phvul.011G151500, Phvul.006G144300, Phvul.007G134200,
Phvul.001G174400, Phvul.002G253200, Phvul.005G059700, Phvul.004G036800, Phvul.007G195400, Phvul.002G212600, Phvul.007G209200, Phvul.005G145100, Phvul.005G037700, Phvul.001G157300, Phvul.011G009100, Phvul.011G047900, Phvul.003G026500, Phvul.011G168100, Phvul.001G081700, Phvul.011G175300, Phvul.005G055200, Phvul.010G157700, Phvul.008G115600, Phvul.008G276200, Phvul.007G071900, Phvul.003G216600, Phvul.005G132600, Phvul.006G141100, Phvul.002G293000,
Phvul.005G157800, Phvul.001G233600, Phvul.011G075300, Phvul.006G020000, Phvul.007G078400, Phvul.010G101800, Phvul.003G160900, Phvul.005G089100, Phvul.004G124400, Phvul.005G046500, Phvul.004G076600, Phvul.005G071700, Phvul.003G265800, Phvul.007G192400, Phvul.007G219200, Phvul.005G011100, Phvul.002G036100, Phvul.006G212200, Phvul.006G122100, Phvul.001G114300, Phvul.007G208300, Phvul.007G116400, Phvul.002G174800, Phvul.004G112200, Phvul.002G233000,
Phvul.001G256700, Phvul.003G225100, Phvul.006G163800, Phvul.002G206200, Phvul.003G207000, Phvul.005G028100, Phvul.007G219900, Phvul.004G027500, Phvul.011G173000, Phvul.001G263600, Phvul.002G241400, Phvul.007G142400, Phvul.009G163600, Phvul.008G265300, Phvul.003G188400, Phvul.002G110700, Phvul.001G222900, Phvul.003G009400, Phvul.005G020700, Phvul.010G104500, Phvul.011G170700, Phvul.002G310900, Phvul.006G064500, Phvul.009G226700, Phvul.008G272100,
Phvul.009G008100, Phvul.003G190600, Phvul.002G030500, Phvul.006G212500, Phvul.008G145500, Phvul.003G183700, Phvul.002G171500, Phvul.006G198800, Phvul.003G015600, Phvul.002G195300, Phvul.003G001600, Phvul.001G139200, Phvul.005G182900, Phvul.002G248300, Phvul.001G067800, Phvul.006G082600, Phvul.011G079600, Phvul.009G073000, Phvul.011G022500, Phvul.L008500, Phvul.004G060500, Phvul.011G071300, Phvul.001G206100, Phvul.010G066000, Phvul.006G137400,
Phvul.002G230100, Phvul.009G257200, Phvul.006G049300, Phvul.005G048900, Phvul.001G083300, Phvul.008G155900, Phvul.002G095600, Phvul.009G214600, Phvul.004G131000, Phvul.002G223700, Phvul.006G123000, Phvul.002G280100, Phvul.004G048500, Phvul.008G178300, Phvul.003G247600, Phvul.002G072200, Phvul.007G054600, Phvul.001G077300, Phvul.004G057400, Phvul.008G104000, Phvul.002G307200, Phvul.005G166700, Phvul.010G135800, Phvul.003G173500, Phvul.010G078700,
Phvul.005G117200, Phvul.002G083400, Phvul.L004500, Phvul.007G274400, Phvul.001G226500, Phvul.008G120100, Phvul.004G098900, Phvul.001G041000, Phvul.002G040500, Phvul.011G182400, Phvul.007G269900, Phvul.001G070300, Phvul.002G278400, Phvul.003G051100, Phvul.006G186100, Phvul.002G288300, Phvul.006G124300, Phvul.002G292900, Phvul.001G092400, Phvul.003G085600, Phvul.007G060500, Phvul.002G261300, Phvul.002G305100, Phvul.005G157200, Phvul.003G081900,
Phvul.007G156100, Phvul.010G126800, Phvul.009G040700, Phvul.005G060500, Phvul.003G075100, Phvul.005G184300, Phvul.001G229600, Phvul.009G012300, Phvul.005G102000, Phvul.002G122300, Phvul.009G150600, Phvul.004G084500, Phvul.001G248200, Phvul.008G016400, Phvul.003G286900, Phvul.009G094500, Phvul.007G252900, Phvul.010G102200, Phvul.005G124200, Phvul.006G100600, Phvul.004G105800, Phvul.003G104700, Phvul.002G049200, Phvul.010G100300, Phvul.003G197500,
Phvul.004G025900, Phvul.008G116700, Phvul.009G156800, Phvul.008G283200, Phvul.004G121400, Phvul.007G155300, Phvul.007G195100, Phvul.008G002500, Phvul.002G034800, Phvul.009G254500, Phvul.009G051700, Phvul.001G101600, Phvul.008G122100, Phvul.005G088600, Phvul.004G026700, Phvul.008G238700, Phvul.003G150800, Phvul.009G115200, Phvul.003G119800, Phvul.006G142900, Phvul.003G153500, Phvul.010G163600, Phvul.001G161800, Phvul.002G093400, Phvul.003G274800,
Phvul.001G195900, Phvul.003G185000, Phvul.010G102800, Phvul.010G136300, Phvul.004G108400, Phvul.003G182200, Phvul.007G071200, Phvul.004G128700, Phvul.006G186300, Phvul.009G092600, Phvul.009G225200, Phvul.007G203600, Phvul.003G136900, Phvul.010G121400, Phvul.003G116300, Phvul.008G153900, Phvul.008G239000, Phvul.001G174100, Phvul.005G046000, Phvul.005G094000, Phvul.003G258100, Phvul.001G091900, Phvul.001G176000, Phvul.008G119300, Phvul.002G220200,
Phvul.006G097500, Phvul.002G103300, Phvul.006G095100, Phvul.008G226500, Phvul.003G157000, Phvul.011G102100, Phvul.009G158400, Phvul.011G147300, Phvul.001G001400, Phvul.009G082300, Phvul.006G078200, Phvul.009G029600, Phvul.007G208100, Phvul.001G259000, Phvul.006G203900, Phvul.001G249400, Phvul.007G052800, Phvul.004G084100, Phvul.007G124000, Phvul.007G270300, Phvul.005G166900, Phvul.010G046600, Phvul.006G063400, Phvul.002G071800, Phvul.002G255300,
Phvul.002G180200, Phvul.007G257900, Phvul.010G049100, Phvul.003G080600, Phvul.008G258800, Phvul.008G210600, Phvul.002G128300, Phvul.002G020800, Phvul.002G026600, Phvul.001G159600, Phvul.001G183900, Phvul.002G256200, Phvul.011G045400, Phvul.004G104100, Phvul.006G107600, Phvul.005G137300, Phvul.003G282800, Phvul.002G201600, Phvul.007G141200, Phvul.009G215800, Phvul.009G068700, Phvul.009G059400, Phvul.009G039900, Phvul.001G013000, Phvul.008G251300,
Phvul.011G108000, Phvul.005G078200, Phvul.011G067000, Phvul.006G001600, Phvul.002G297900, Phvul.011G212900, Phvul.009G179600, Phvul.004G046600, Phvul.002G163700, Phvul.007G211100, Phvul.006G125200, Phvul.007G124700, Phvul.008G036900, Phvul.006G160800, Phvul.003G044500, Phvul.003G100300, Phvul.001G051100, Phvul.005G065800, Phvul.006G054800, Phvul.001G141000, Phvul.009G080200, Phvul.008G094300, Phvul.003G191000, Phvul.002G203100, Phvul.008G135100,
Phvul.011G115900, Phvul.003G186100, Phvul.003G270100, Phvul.001G192000, Phvul.002G160800, Phvul.008G191800, Phvul.002G014700, Phvul.004G176600, Phvul.002G051700, Phvul.001G191100, Phvul.003G115800, Phvul.011G021400, Phvul.009G164400, Phvul.010G079600, Phvul.005G027000, Phvul.001G021100, Phvul.005G126700, Phvul.001G001700, Phvul.001G210100, Phvul.003G048800, Phvul.003G027300, Phvul.009G041900, Phvul.008G157100, Phvul.004G020000, Phvul.008G118300,
Phvul.004G017600, Phvul.008G052400, Phvul.001G098500, Phvul.005G149500, Phvul.002G109400, Phvul.002G110200, Phvul.005G070600, Phvul.005G018100, Phvul.008G053300, Phvul.011G040500, Phvul.004G072700, Phvul.007G042800, Phvul.005G123300, Phvul.005G053900, Phvul.009G221100, Phvul.009G117300, Phvul.001G208300, Phvul.009G003600, Phvul.005G176200, Phvul.001G225900, Phvul.001G176600, Phvul.007G110100, Phvul.011G001300, Phvul.008G019700, Phvul.007G281100,
Phvul.003G257000, Phvul.011G066800, Phvul.001G079100, Phvul.009G145700, Phvul.003G186400, Phvul.002G202300, Phvul.003G182000, Phvul.011G202300, Phvul.010G055600, Phvul.009G043100, Phvul.006G113400, Phvul.003G095300, Phvul.001G051800, Phvul.010G081900, Phvul.003G088600, Phvul.005G014500, Phvul.008G181200, Phvul.009G028600, Phvul.011G124900, Phvul.008G227500, Phvul.001G009900, Phvul.004G149800, Phvul.009G052500, Phvul.002G075300, Phvul.008G123600,
Phvul.010G126400, Phvul.002G242800, Phvul.007G244100, Phvul.005G024300, Phvul.L010700, Phvul.009G208700, Phvul.006G047400, Phvul.007G002400, Phvul.007G221800, Phvul.002G079900, Phvul.002G056000, Phvul.001G014400, Phvul.001G150500, Phvul.011G009500, Phvul.011G044200, Phvul.010G004500, Phvul.002G000200, Phvul.002G256400, Phvul.005G064700, Phvul.005G058200, Phvul.008G025400, Phvul.005G084400, Phvul.005G081300, Phvul.001G132000, Phvul.003G009000,
Phvul.009G222900, Phvul.011G061600, Phvul.004G001400, Phvul.002G049700, Phvul.003G195400, Phvul.003G001500, Phvul.L005100, Phvul.005G153800, Phvul.010G134900, Phvul.007G028500, Phvul.002G304100, Phvul.003G251900, Phvul.001G040800, Phvul.010G008200, Phvul.003G010600, Phvul.006G073100, Phvul.009G117700, Phvul.003G130100, Phvul.008G134100, Phvul.003G021000, Phvul.004G032900, Phvul.007G001900, Phvul.007G176800, Phvul.008G155700, Phvul.002G046300,
Phvul.009G224100, Phvul.007G027500, Phvul.007G044500, Phvul.007G144200, Phvul.003G189100, Phvul.004G144200, Phvul.010G146500, Phvul.005G087400, Phvul.001G218800, Phvul.003G040400, Phvul.011G106500, Phvul.002G023200, Phvul.008G082000, Phvul.003G037700, Phvul.001G042200, Phvul.009G103500, Phvul.011G066900, Phvul.006G213700, Phvul.006G140400, Phvul.004G029500, Phvul.007G203300, Phvul.011G161100, Phvul.010G094100, Phvul.003G030600, Phvul.006G019300,
Phvul.004G178100, Phvul.003G098300, Phvul.002G162800, Phvul.001G076900, Phvul.007G216300, Phvul.010G074500, Phvul.009G113400, Phvul.002G153400, Phvul.011G127800, Phvul.003G204200, Phvul.L010000, Phvul.004G163100, Phvul.003G113800, Phvul.005G150100, Phvul.002G099500, Phvul.006G211700, Phvul.008G207400, Phvul.001G213900, Phvul.002G218300, Phvul.002G031000, Phvul.003G179200, Phvul.008G024400, Phvul.007G179400, Phvul.002G085100, Phvul.007G122200,
Phvul.001G224400, Phvul.007G176000, Phvul.007G253000, Phvul.004G085000, Phvul.009G035600, Phvul.008G290700, Phvul.009G121600, Phvul.004G057500, Phvul.007G159500, Phvul.007G146400, Phvul.001G232300, Phvul.009G165300, Phvul.003G176400, Phvul.008G051200, Phvul.003G287600, Phvul.009G178100, Phvul.002G089800, Phvul.002G149600, Phvul.006G149000, Phvul.002G128900, Phvul.010G072900, Phvul.005G175700, Phvul.011G179500, Phvul.006G185400, Phvul.011G090100,
Phvul.001G189200, Phvul.005G102200, Phvul.002G100500, Phvul.009G126200, Phvul.004G111700, Phvul.005G184000, Phvul.001G228200, Phvul.003G233500, Phvul.007G175200, Phvul.006G147000, Phvul.005G068400, Phvul.011G111500, Phvul.001G016500, Phvul.002G225600, Phvul.006G074700, Phvul.009G223000, Phvul.009G153900, Phvul.010G020600, Phvul.004G116000, Phvul.007G244700, Phvul.011G035800, Phvul.003G124400, Phvul.003G207700, Phvul.003G062800, Phvul.002G298100,
Phvul.011G161300, Phvul.003G094400, Phvul.005G091300, Phvul.009G261000, Phvul.001G009400, Phvul.007G032500, Phvul.011G006300, Phvul.008G038000, Phvul.010G045800, Phvul.008G011600, Phvul.009G012400, Phvul.009G169700, Phvul.011G206700, Phvul.002G036900, Phvul.011G053500, Phvul.004G143400, Phvul.007G272600, Phvul.010G140100, Phvul.001G091100, Phvul.001G261500, Phvul.008G010800, Phvul.002G243900, Phvul.002G135800, Phvul.009G075900, Phvul.006G220500,
Phvul.011G092200, Phvul.007G083300, Phvul.005G143800, Phvul.009G165100, Phvul.003G176300, Phvul.007G221600, Phvul.003G290700, Phvul.003G235800, Phvul.002G231900, Phvul.006G062800, Phvul.008G258200, Phvul.003G280600, Phvul.002G199300, Phvul.009G007100, Phvul.007G200300, Phvul.002G008500, Phvul.010G042900, Phvul.008G255800, Phvul.006G217400, Phvul.007G259500, Phvul.007G120200, Phvul.007G037900, Phvul.008G161000, Phvul.009G018900, Phvul.003G214000,
Phvul.003G094700, Phvul.002G104700, Phvul.008G044300, Phvul.001G046100, Phvul.011G062400, Phvul.011G200600, Phvul.006G039100, Phvul.001G030800, Phvul.008G181000, Phvul.003G135400, Phvul.006G055900, Phvul.005G040000, Phvul.007G059700, Phvul.001G061600, Phvul.002G063000, Phvul.004G074700, Phvul.008G133500, Phvul.005G029700, Phvul.002G289500, Phvul.007G141500, Phvul.006G032900, Phvul.002G162700, Phvul.006G008500, Phvul.010G025700, Phvul.010G010200,
Phvul.007G020400, Phvul.002G108100, Phvul.010G072200, Phvul.011G014500, Phvul.009G126600, Phvul.001G175000, Phvul.001G160700, Phvul.008G121000, Phvul.006G176000, Phvul.001G081300, Phvul.009G214300, Phvul.003G068200, Phvul.001G133400, Phvul.011G013100, Phvul.008G127900, Phvul.003G189000, Phvul.002G288000, Phvul.010G006100, Phvul.003G026200, Phvul.006G019200, Phvul.003G286800, Phvul.007G027800, Phvul.008G158400, Phvul.007G102800, Phvul.001G101300,
Phvul.011G036800, Phvul.001G149900, Phvul.009G244000, Phvul.003G227200, Phvul.002G274800, Phvul.004G049200, Phvul.011G121100, Phvul.008G000100, Phvul.009G087600, Phvul.001G106900, Phvul.008G188300, Phvul.009G062000, Phvul.002G161900, Phvul.008G265800, Phvul.008G240700, Phvul.009G034700, Phvul.002G058000, Phvul.002G222600, Phvul.003G047400, Phvul.007G067900, Phvul.011G009700, Phvul.002G183300, Phvul.002G110000, Phvul.011G097300, Phvul.011G108600,
Phvul.010G040700, Phvul.005G142200, Phvul.003G104100, Phvul.004G103200, Phvul.010G079500, Phvul.009G100700, Phvul.001G142100, Phvul.001G059700, Phvul.011G045500, Phvul.001G128200, Phvul.003G008800, Phvul.006G195500, Phvul.009G183900, Phvul.007G248900, Phvul.005G056400, Phvul.010G138400, Phvul.003G194300, Phvul.004G146300, Phvul.004G152100, Phvul.006G052300, Phvul.009G247800, Phvul.006G178600, Phvul.007G235800, Phvul.002G264600, Phvul.002G035200,
Phvul.005G171000, Phvul.003G289700, Phvul.002G207000, Phvul.008G105000, Phvul.010G111200, Phvul.007G038700, Phvul.003G153900, Phvul.007G279300, Phvul.008G228800, Phvul.005G040700, Phvul.003G080100, Phvul.009G166100, Phvul.004G056300, Phvul.007G004400, Phvul.011G106400, Phvul.011G140800, Phvul.004G057800, Phvul.001G256300, Phvul.009G226100, Phvul.005G173400, Phvul.003G024200, Phvul.004G123900, Phvul.009G170500, Phvul.007G097000, Phvul.003G006800,
Phvul.002G270200, Phvul.008G018400, Phvul.L008900, Phvul.008G074500, Phvul.002G141200, Phvul.009G114700, Phvul.004G161500, Phvul.003G024300, Phvul.008G033900, Phvul.009G262700, Phvul.006G082100, Phvul.010G070600, Phvul.010G011000, Phvul.002G237300, Phvul.002G203300, Phvul.002G180800, Phvul.010G110200, Phvul.010G132700, Phvul.003G194500, Phvul.002G320500, Phvul.001G162700, Phvul.009G186600, Phvul.009G021700, Phvul.009G208100, Phvul.003G253900,
Phvul.002G164000, Phvul.004G162800, Phvul.007G173600, Phvul.001G146000, Phvul.003G257400, Phvul.002G324400, Phvul.002G191500, Phvul.007G187100, Phvul.008G024500, Phvul.001G023900, Phvul.008G261400, Phvul.001G224600, Phvul.008G180900, Phvul.003G000700, Phvul.L002200, Phvul.001G001800, Phvul.011G177400, Phvul.002G283500, Phvul.008G110700, Phvul.001G037900, Phvul.002G313000, Phvul.003G137800, Phvul.007G139700, Phvul.002G277000, Phvul.003G015500,
Phvul.006G011800, Phvul.010G127600, Phvul.006G045700, Phvul.010G009300, Phvul.009G060800, Phvul.001G095000, Phvul.003G296600, Phvul.007G280100, Phvul.003G142800, Phvul.005G011400, Phvul.007G064200, Phvul.009G135700, Phvul.008G098900, Phvul.001G113100, Phvul.010G019200, Phvul.011G120500, Phvul.003G214600, Phvul.010G060300, Phvul.002G211400, Phvul.003G285900, Phvul.005G002300, Phvul.007G186400, Phvul.003G076700, Phvul.001G126200, Phvul.010G026100,
Phvul.001G210000, Phvul.007G272200, Phvul.006G031700, Phvul.008G032400, Phvul.010G102000, Phvul.007G158200, Phvul.003G219500, Phvul.004G031100, Phvul.001G198500, Phvul.002G252200, Phvul.004G172700, Phvul.011G074600, Phvul.001G158200, Phvul.003G197600, Phvul.002G331800, Phvul.002G297700, Phvul.006G072300, Phvul.001G212300, Phvul.008G216400, Phvul.011G057800, Phvul.011G140600, Phvul.006G060000, Phvul.007G015200, Phvul.002G216000, Phvul.005G175400,
Phvul.008G113400, Phvul.002G296600, Phvul.006G038500, Phvul.005G177300, Phvul.009G143500, Phvul.006G137200, Phvul.010G139900, Phvul.005G007900, Phvul.011G030000, Phvul.011G193100, Phvul.010G165100, Phvul.009G198100, Phvul.001G080100, Phvul.002G099000, Phvul.011G068400, Phvul.003G121200, Phvul.002G309700, Phvul.002G302600, Phvul.001G160600, Phvul.001G240300, Phvul.001G252400, Phvul.001G187300, Phvul.004G020300, Phvul.002G255000, Phvul.002G092900,
Phvul.002G168900, Phvul.009G235000, Phvul.004G034500, Phvul.009G138800, Phvul.009G250100, Phvul.010G056600, Phvul.001G184500, Phvul.011G127200, Phvul.004G114200, Phvul.004G137600, Phvul.008G254000, Phvul.004G085300, Phvul.001G053100, Phvul.006G042600, Phvul.001G198100, Phvul.003G181900, Phvul.005G160100, Phvul.008G005400, Phvul.006G003700, Phvul.005G086300, Phvul.003G091900, Phvul.003G150000, Phvul.003G216100, Phvul.009G011000, Phvul.003G172400,
Phvul.008G093000, Phvul.005G146400, Phvul.004G074900, Phvul.003G125900, Phvul.003G296100, Phvul.L009600, Phvul.011G090400, Phvul.001G114800, Phvul.008G024700
